Organism: Thiosulfatimonas sediminis aks77, genome GCF_011398355.1 (Gammaproteobacteria); 21 of 21 orthologous groups of one pathway present.

- RpsA, Ribosomal protein S1 (COG0539): HRR27_RS06915 (WP_173272184.1, 554 aa)
- RpsB, Ribosomal protein S2 (COG0052): HRR27_RS06405 (WP_173272001.1, 246 aa)
- RpsC, Ribosomal protein S3 (COG0092): HRR27_RS11270 (WP_173273884.1, 225 aa)
- RpsD, Ribosomal protein S4 or related protein (COG0522): HRR27_RS11185 (WP_173273849.1, 206 aa)
- RpsE, Ribosomal protein S5 (COG0098): HRR27_RS11215 (WP_173273861.1, 169 aa)
- RpsF, Ribosomal protein S6 (COG0360): HRR27_RS06895 (WP_173272175.1, 117 aa)
- RpsG, Ribosomal protein S7 (COG0049): HRR27_RS11320 (WP_173273904.1, 157 aa)
- RpsH, Ribosomal protein S8 (COG0096): HRR27_RS11230 (WP_173273867.1, 131 aa)
- RpsI, Ribosomal protein S9 (COG0103): HRR27_RS10695 (WP_173273673.1, 130 aa)
- RpsJ, Ribosomal protein S10 (COG0051): HRR27_RS11305 (WP_173273898.1, 103 aa)
- RpsK, Ribosomal protein S11 (COG0100): HRR27_RS11190 (WP_173273851.1, 129 aa)
- RpsL, Ribosomal protein S12 (COG0048): HRR27_RS11325 (WP_173273907.1, 124 aa)
- RpsM, Ribosomal protein S13 (COG0099): HRR27_RS11195 (WP_173273853.1, 118 aa)
- RpsN, Ribosomal protein S14 (COG0199): HRR27_RS11235 (WP_173273870.1, 101 aa)
- RpsO, Ribosomal protein S15P/S13E (COG0184): HRR27_RS07120 (WP_173272267.1, 88 aa)
- RpsP, Ribosomal protein S16 (COG0228): HRR27_RS03510 (WP_194240654.1, 78 aa)
- RpsQ, Ribosomal protein S17 (COG0186): HRR27_RS11255 (WP_173273878.1, 87 aa)
- RpsR, Ribosomal protein S18 (COG0238): HRR27_RS06890 (WP_173272173.1, 75 aa)
- RpsS, Ribosomal protein S19 (COG0185): HRR27_RS11280 (WP_173273888.1, 91 aa)
- RpsT, Ribosomal protein S20 (COG0268): HRR27_RS10570 (WP_173273626.1, 87 aa)
- RpsU, Ribosomal protein S21 (COG0828): HRR27_RS10725 (WP_173273684.1, 71 aa)

Pathway or system: Ribosome 30S subunit.
